Organism: Ottowia oryzae. Proteins placed by automatic annotation (unreviewed entries).

Sub-pathway: (S)-malate from isocitrate
Step 2 of 2: malate synthase (EC 2.3.3.9). Genes: glcB (C6570_05365, A0A2S0MCY1)
  glyoxylate + acetyl-CoA + H2O = (S)-malate + CoA + H(+) [RHEA:18181]

Pathway: glyoxylate cycle (carbohydrate metabolism) in Ottowia oryzae.
